A KEGG organism pathway
Organism: Marinobacterium sediminicola (Prokaryotes > Bacteria > other Gammaproteobacteria > Marinobacterium)
Derived from the reference map by orthology, which does not show that the pathway is active here.

Reactions:
L-Aspartate => 4-Phospho-L-aspartate. ATP + L-Aspartate <=> ADP + 4-Phospho-L-aspartate (R00480, EC 2.7.2.4). Catalysed by aspartate kinase: LN244_02515, LN244_07030.
Sulfate => Adenylyl sulfate. ATP + Sulfate <=> Diphosphate + Adenylyl sulfate (R00529, EC 2.7.7.4). Catalysed by bifunctional enzyme CysN/CysC: cysN (LN244_11900); sulfate adenylyltransferase subunit 1: cysN (LN244_05715); sulfate adenylyltransferase subunit 2: cysD (LN244_05720), cysD (LN244_11905).
Pyruvate + L-Aspartate 4-semialdehyde => (2S,4S)-4-Hydroxy-2,3,4,5-tetrahydrodipicolinate. L-Aspartate 4-semialdehyde + Pyruvate <=> (2S,4S)-4-Hydroxy-2,3,4,5-tetrahydrodipicolinate + H2O (R10147, EC 4.3.3.7). Catalysed by 4-hydroxy-tetrahydrodipicolinate synthase: dapA (LN244_09135).
(2S,4S)-4-Hydroxy-2,3,4,5-tetrahydrodipicolinate => 2,3,4,5-Tetrahydrodipicolinate. 2,3,4,5-Tetrahydrodipicolinate + NAD+ + H2O <=> (2S,4S)-4-Hydroxy-2,3,4,5-tetrahydrodipicolinate + NADH + H+ (R04198, EC 1.17.1.8). Catalysed by 4-hydroxy-tetrahydrodipicolinate reductase: dapB (LN244_01835).
(2S,4S)-4-Hydroxy-2,3,4,5-tetrahydrodipicolinate => 2,3,4,5-Tetrahydrodipicolinate. 2,3,4,5-Tetrahydrodipicolinate + NADP+ + H2O <=> (2S,4S)-4-Hydroxy-2,3,4,5-tetrahydrodipicolinate + NADPH + H+ (R04199, EC 1.17.1.8). Catalysed by 4-hydroxy-tetrahydrodipicolinate reductase: dapB.

Other genes on the map:
asd (LN244_07400): aspartate-semialdehyde dehydrogenase [K00133; EC 1.2.1.11]
LN244_07405: hypothetical protein [K00133; EC 1.2.1.11]

Name of this pathway: Monobactam biosynthesis - Marinobacterium sediminicola
KEGG pathway msec00261
Class: Metabolism > Biosynthesis of other secondary metabolites
